thioredoxin pathway

Organism: Streptococcus pneumoniae D39
Source: SPNE373153Cyc 17.0 (computationally predicted pathway/genome database)

Steps:
1. an oxidized thioredoxin + NADPH + H+ => a reduced thioredoxin + NADP+ (EC 1.8.1.9; THIOREDOXIN-REDUCT-NADPH-RXN)
   enzyme: thioredoxin-disulfide reductase, encoded by trxB (SPD_1287); located in cytoplasm
   follows step 2
2. a reduced thioredoxin => an oxidized thioredoxin + 2 e- (THIOREDOXIN-RXN)
   no enzyme is linked to this step in the database

Genes (1): trxB

Identifier: THIOREDOX-PWY
Pathway class: Reductants Biosynthesis
Evidence: computational
